Organism: Tsukamurella asaccharolytica. Proteins placed by automatic annotation (unreviewed entries).

Sub-pathway: GDP-L-fucose from GDP-alpha-D-mannose
Step 2 of 2: GDP-L-fucose synthase (EC 1.1.1.271). Genes: fcl (FK529_17965, A0A5C5R5M1)
  GDP-beta-L-fucose + NADP(+) = GDP-4-dehydro-alpha-D-rhamnose + NADPH + H(+) [RHEA:18885]

Pathway: GDP-L-fucose biosynthesis via de novo pathway (nucleotide-sugar biosynthesis) in Tsukamurella asaccharolytica.
